Folate transport and metabolism - Neisseria bacilliformis
KEGG pathway nbc04981
Organism: Neisseria bacilliformis (Prokaryotes > Bacteria > Betaproteobacteria > Neisseria)
Genes are placed on KEGG's reference pathway by orthology. The organism may not use every step.
Class: Organismal Systems > Digestive system

Genes:
* H3L91_01605: 5-formyltetrahydrofolate cyclo-ligase [K01934; EC 6.3.3.2]
* H3L91_09450: dihydrofolate reductase [K00287; EC 1.5.1.3]
* H3L91_04005: serine hydroxymethyltransferase [K00600; EC 2.1.2.1]
* H3L91_06545: thymidylate synthase [K00560; EC 2.1.1.45]
